Glutathione metabolism in Sedimenticola thiotaurini

Class: Sulfur metabolism. Proteins placed by automatic annotation (unreviewed entries).

Member: gamma-glutamyltransferase (EC 2.3.2.2); glutathione gamma-glutamate hydrolase (EC 3.4.19.13). Genes: AAY24_16415 (A0A0F7K5W9)
  an N-terminal (5-L-glutamyl)-[peptide] + an alpha-amino acid = 5-L-glutamyl amino acid + an N-terminal L-alpha-aminoacyl-[peptide] [RHEA:23904]
  glutathione + H2O = L-cysteinylglycine + L-glutamate [RHEA:28807]
  an S-substituted glutathione + H2O = an S-substituted L-cysteinylglycine + L-glutamate [RHEA:59468]
